# LOC104827637 targets

Organism: Tarenaya hassleriana
Source: PlantRegMap
Method: promoter motif matches that lie in conserved elements or pass the FunTFBS conservation filter

Targets with a functional binding site (FunTFBS) (8):
LOC104800545, LOC104802522, LOC104804642, LOC104806773, LOC104811102, LOC104814023, LOC104824212, LOC104825207

Targets with a motif in a conserved element (35):
LOC104798468, LOC104799505, LOC104800591, LOC104801457, LOC104801643, LOC104802371, LOC104802549, LOC104803507, LOC104803861, LOC104803863, LOC104804319, LOC104804446, LOC104808058, LOC104809425, LOC104810350, LOC104810472, LOC104811891, LOC104812140, LOC104812255, LOC104814098, LOC104814996, LOC104816423, LOC104816611, LOC104816639, LOC104817122,
LOC104817167, LOC104818834, LOC104819116, LOC104820662, LOC104821512, LOC104823655, LOC104823727, LOC104825446, LOC104826001, LOC104826648

Product: homeobox-leucine zipper protein ATHB-7-like
